Methylglyoxal Metabolism in Microbulbifer thermotolerans DAU221
Subsystem of EMBL GEMs Microbulbifer thermotolerans DAU221, a genome-scale metabolic model of Microbulbifer thermotolerans DAU221. It holds 4 reactions and 9 genes.
The model file names no subsystems; reactions are grouped by the subsystem or pathway that their identifiers have in BiGG, VMH, KEGG or MetaCyc, so a group may be only a fragment of its pathway.

- Dihydroxyacetone phosphate => Methylglyoxal + Phosphate in the cytosol. Methylglyoxal synthase (EC 4.2.3.3), encoded by A3224_RS02965 (can also be spontaneous).
- H+ + Methylglyoxal + NADPH => Acetol + NADP+ in the cytosol. Aldose reductase (methylglyoxal) (EC 1.1.1.-), encoded by A3224_RS02305 or A3224_RS12245 or dkgB.
- Reduced glutathione + Methylglyoxal => (R)-S-Lactoylglutathione in the cytosol. Lactoylglutathione lyase (EC 4.4.1.5), encoded by A3224_RS00695 or A3224_RS03765 or A3224_RS06765.
- H2O + (R)-S-Lactoylglutathione => Reduced glutathione + H+ + D-Lactate in the cytosol. Hydroxyacylglutathione hydrolase (EC 3.1.2.6), encoded by A3224_RS09080 or gloB.

Genes: A3224_RS02305, A3224_RS12245, dkgB, A3224_RS09080, gloB, A3224_RS00695, A3224_RS03765, A3224_RS06765, A3224_RS02965